Organism: Gossypium hirsutum
Source: MapMan bin assignment (PLAZA 5.0)

Genes assigned to this bin (42):
Gohir.A08G096500, Gohir.D03G136200, Gohir.D11G001100, Gohir.A01G215000, Gohir.D01G056500, Gohir.D05G055000, Gohir.A05G055450, Gohir.D05G119700, Gohir.D07G143200, Gohir.A13G183800, Gohir.D09G165300, Gohir.D06G106700, Gohir.A05G345824, Gohir.A09G012000, Gohir.A07G138200, Gohir.D13G189912, Gohir.D09G010900, Gohir.D04G045400, Gohir.A12G111900, Gohir.D04G054200, Gohir.A09G169600, Gohir.D12G115301, Gohir.D04G085733, Gohir.A05G104500, Gohir.A05G053400,
Gohir.A06G104600, Gohir.A05G413600, Gohir.D01G203500, Gohir.A05G369900, Gohir.A11G001500, Gohir.A03G032100, Gohir.D13G186800, Gohir.A05G118800, Gohir.D13G189968, Gohir.D09G010800, Gohir.A05G360100, Gohir.A13G178700, Gohir.A01G069000, Gohir.D08G107700, Gohir.D05G104300, Gohir.A09G011800, Gohir.D04G002500

MapMan bin: Solute transport > channels > VIC superfamily > cyclic nucleotide-gated cation channel (CNGC)
Identifier: 24.3.2.4
Parent bin: Solute transport > channels > VIC superfamily
